One subsystem of EMBL GEMs Actinoplanes rectilineatus NRRL B 16090, a genome-scale metabolic model of Actinoplanes rectilineatus NRRL B 16090: 4 reactions and 10 genes.
The model file names no subsystems; reactions are grouped by the subsystem or pathway that their identifiers have in BiGG, VMH, KEGG or MetaCyc, so a group may be only a fragment of its pathway.

reaction | equation | compartment | EC | gene rule | PMID
Fumarate reductase / succinate dehydrogenase (irreversible) (periplasmic, membrane potential dissipating) | Menaquinone 8 [cytosol] + Succinate [cytosol] + 2 H+ [periplasm] => Fumarate [cytosol] + 2 H+ [cytosol] + Menaquinol 8 [cytosol] | several | - | WP_045745946.1 and WP_045745947.1 and WP_083449426.1 | -
Isobutyryl-CoA mutase | Butanoyl-CoA <=> Isobutyryl-CoA | cytosol | 5.4.99.13 | WP_045742445.1 and WP_045745524.1 | -
Inositol 2-dehydrogenase | Myo-Inositol + NAD+ => H+ + NADH + 2-Inosose | cytosol | 1.1.1.18 | WP_045741655.1 or WP_045743787.1 or WP_045747056.1 | -
Pyruvate,phosphate dikinase. | ATP + Phosphate + Pyruvate => AMP + H+ + Phosphoenolpyruvate + Diphosphate | cytosol | 2.7.9.1 | WP_045745597.1 or WP_052720607.1 | -

Genes: WP_045745946.1, WP_045745947.1, WP_083449426.1, WP_045742445.1, WP_045745524.1, WP_045741655.1, WP_045743787.1, WP_045747056.1, WP_045745597.1, WP_052720607.1

Subsystem: Central Metabolism